# Xylene degradation - Granulicella tundricola
KEGG pathway acm00622
Organism: Granulicella tundricola (Prokaryotes > Bacteria > Acidobacteriota > Granulicella)
The steps and any description are KEGG's general ones. This genome's genes are matched to them by orthology.
Class: Metabolism > Xenobiotics biodegradation and metabolism

Reactions
p-Tolualdehyde => Toluate. p-Tolualdehyde + NADP+ + H2O <=> Toluate + NADPH + H+ (R05289, EC 1.2.1.28). Catalysed by benzaldehyde dehydrogenase (NAD): AciX9_1659.
2-Methylbenzaldehyde => o-Toluate. 2-Methylbenzaldehyde + NADP+ + H2O <=> o-Toluate + NADPH + H+ (R05663, EC 1.2.1.28). Catalysed by benzaldehyde dehydrogenase (NAD): AciX9_1659.
3-Methylbenzaldehyde => m-Methylbenzoate. 3-Methylbenzaldehyde + NADP+ + H2O <=> m-Methylbenzoate + NADPH + H+ (R05664, EC 1.2.1.28). Catalysed by benzaldehyde dehydrogenase (NAD): AciX9_1659.
2-Hydroxy-2,4-pentadienoate => 4-Hydroxy-2-oxopentanoate. 2-Hydroxy-2,4-pentadienoate + H2O <=> 4-Hydroxy-2-oxopentanoate (R02601, EC 4.2.1.80). Catalysed by 2-keto-4-pentenoate hydratase: AciX9_2126.
4-Methylcatechol => 2-Hydroxy-5-methyl-cis,cis-muconic semialdehyde. 4-Methylcatechol + Oxygen <=> 2-Hydroxy-5-methyl-cis,cis-muconic semialdehyde (R05295, EC 1.13.11.2). Catalysed by catechol 2,3-dioxygenase: AciX9_1180.
2,3-Dihydroxytoluene => 2-Hydroxy-6-keto-2,4-heptadienoate. 2,3-Dihydroxytoluene + Oxygen <=> 2-Hydroxy-6-keto-2,4-heptadienoate (R04089, EC 1.13.11.2). Catalysed by catechol 2,3-dioxygenase: AciX9_1180.
